Organism: Aegilops tauschii
Source: MapMan bin assignment (PLAZA 5.0)

20S core particle (19):
AET1Gv20303700, AET1Gv20984200, AET4Gv20067500, AET4Gv20203800, AET4Gv20360900, AET4Gv20716200, AET5Gv20290200, AET5Gv20664700, AET5Gv20670500, AET5Gv20697100, AET5Gv20755900, AET6Gv20253200, AET6Gv20375100, AET7Gv20217900, AET7Gv20278800, AET7Gv20330100, AET7Gv20500600, AET7Gv20665300, AET7Gv21272800

19S regulatory particle (34):
AET3Gv20415900 AET2Gv20710000 AET4Gv20497000 AET4Gv20574600 AET7Gv20870300 AET2Gv20942400 AET2Gv20161500 AET4Gv20822700 AET4Gv20654700 AET1Gv20630600 AET7Gv20156000 AET5Gv20768700 AET2Gv20821700 AET7Gv20342500 AET2Gv20771300 AET6Gv20562100 AET2Gv20170500 AET7Gv20927900 AET2Gv21091800 AET6Gv20299700 AET1Gv20508600 AET1Gv20831100 AET2Gv20597900 AET3Gv20938000 AET2Gv21052200
AET4Gv20102300 AET5Gv21206100 AET0Gv20124500 AET7Gv21008700 AET2Gv20949500 AET6Gv20407000 AET2Gv20981100 AET1Gv20576700 AET7Gv20393300

Regulation (3):
AET2Gv20449800 AET6Gv20137100 AET6Gv20137200

MapMan bin: Protein homeostasis > ubiquitin-proteasome system > 26S proteasome
Identifier: 19.2.5
Parent bin: Protein homeostasis > ubiquitin-proteasome system
Child terms with annotated genes: Protein homeostasis > ubiquitin-proteasome system > 26S proteasome > 20S core particle (19); Protein homeostasis > ubiquitin-proteasome system > 26S proteasome > 19S regulatory particle (34); Protein homeostasis > ubiquitin-proteasome system > 26S proteasome > regulation (3)
